Cell wall organisation > pectin > rhamnogalacturonan I > biosynthesis > beta-1,4-galactosyltransferase
Coffea canephora, MapMan bin assignment (PLAZA 5.0)

Identifier: 21.3.2.1.3
Parent bin: Cell wall organisation > pectin > rhamnogalacturonan I > biosynthesis

Genes assigned to this bin (1):
- Cc09_g04650
